AMP biosynthesis via de novo pathway in Pyrinomonas methylaliphatogenes

Class: Purine metabolism. Proteins placed by automatic annotation (unreviewed entries).

Sub-pathway: AMP from IMP
Step 1 of 2: adenylosuccinate synthase (EC 6.3.4.4). Genes: purA (PYK22_01611, A0A0B6WX32)
  IMP + L-aspartate + GTP = N(6)-(1,2-dicarboxyethyl)-AMP + GDP + phosphate + 2 H(+) [RHEA:15753]
Step 2 of 2: adenylosuccinate lyase (EC 4.3.2.2). Genes: PYK22_03158 (A0A0B6X3P7)
  N(6)-(1,2-dicarboxyethyl)-AMP = fumarate + AMP [RHEA:16853]
  (2S)-2-[5-amino-1-(5-phospho-beta-D-ribosyl)imidazole-4-carboxamido]succinate = 5-amino-1-(5-phospho-beta-D-ribosyl)imidazole-4-carboxamide + fumarate [RHEA:23920]
